Organism: Drosophila melanogaster

Inferred computationally, by protein orthology, from the curated human pathway; names of forms and residue numbers follow that pathway's proteins.

Steps (the source gives no order):

Reaction 1: EP2 and EP4 receptors can bind PGE2
Pgr (CG7497)(1-358) [plasma membrane] + PGE2 [extracellular region] → PTGER2,PTGER4:PGE2 [plasma membrane]
Where:
  PGE2 = prostaglandin E2(1-)
  PTGER2,PTGER4:PGE2 = complex of Pgr (CG7497)(1-358), PGE2
Evidence (PubMed): 7532011, 8163486, 8078484, 15464062

Reaction 2: PTGFR binds PGF2a
PGF2a [extracellular region] + Pgr (CG7497)(1-359) [plasma membrane] → PTGFR:PGF2a [plasma membrane]
Where:
  PGF2a = prostaglandin F2alpha(1-)
  PTGFR:PGF2a = complex of PGF2a, Pgr (CG7497)(1-359)
Evidence (PubMed): 8300593, 9462300

Reaction 3: EP1 receptor can bind PGE2
Pgr (CG7497)(1-402) [plasma membrane] + PGE2 [extracellular region] → PTGER1:PGE2 [plasma membrane]
Where:
  PTGER1:PGE2 = complex of Pgr (CG7497)(1-402), PGE2
Evidence (PubMed): 8253813

Reaction 4: TP receptor can bind thromboxane
TXA2 [extracellular region] + Pgr (CG7497)(1-343) [plasma membrane] → TBXA2R:TXA2 [plasma membrane]
Where:
  TXA2 = thromboxane A2(1-)
  TBXA2R:TXA2 = complex of TXA2, Pgr (CG7497)(1-343)
Evidence (PubMed): 9152406, 1825698, 19073150

Reaction 5: DP1 receptor can bind PGD2
PGD2 [extracellular region] + Pgr (CG7497)(1-359) [plasma membrane] → PTGDR:PGD2 [plasma membrane]
Where:
  PGD2 = prostaglandin D2(1-)
  PTGDR:PGD2 = complex of PGD2, Pgr (CG7497)(1-359)
Evidence (PubMed): 2171039, 7642548

Reaction 6: DP2 receptor can bind PGD2
PGD2 [extracellular region] + Homologues of PTGDR2 [plasma membrane] → PTGDR2:PGD2 [plasma membrane]
Where:
  Homologues of PTGDR2 = any of AstC-R2(1-395), AstA-R1(1-395), Rh7(1-395), AstC-R1(1-395)
  PTGDR2:PGD2 = complex of PGD2, Homologues of PTGDR2
Evidence (PubMed): 12466225, 10036181

Reaction 7: IP receptor can bind prostacyclin
PGI2 [extracellular region] + Pgr (CG7497)(1-383) [plasma membrane] → PTGIR:PGI2 [plasma membrane]
Where:
  PGI2 = prostaglandin I2(1-)
  PTGIR:PGI2 = complex of PGI2, Pgr (CG7497)(1-383)
Evidence (PubMed): 7512962, 7532011, 12446735, 7514139, 2474350

Reaction 8: PTGFR binds PTGFR agonists
PTGFR agonists [extracellular region] + Pgr (CG7497)(1-359) [plasma membrane] → PTGFR:PTGFR agonists [plasma membrane]
Where:
  PTGFR agonists = any of LS-181817, PHXA85, NCX-116, tafluprost acid, fluprostenol
  LS-181817 = bimatoprost (free acid form) [Guide to Pharmacology:1959]
  PHXA85 = latanoprost (free acid form) [Guide to Pharmacology:1960]
  NCX-116 = latanoprostene bunod [Guide to Pharmacology:9635]
  tafluprost acid = tafluprost acid [Guide to Pharmacology:7452]
  fluprostenol = fluprostenol [Guide to Pharmacology:1940]
  PTGFR:PTGFR agonists = complex of PTGFR agonists, Pgr (CG7497)(1-359)
Evidence (PubMed): 30614563, 21396362, 28234563, 11740958, 12222762, 10634944, 12519077

Reaction 9: EP3 receptor can bind PGE2
Pgr (CG7497)(1-390) [plasma membrane] + PGE2 [extracellular region] → PTGER3:PGE2 [plasma membrane]
Where:
  PTGER3:PGE2 = complex of PGE2, Pgr (CG7497)(1-390)
Evidence (PubMed): 7532011, 7883006, 8117308

Genes (5): AstA-R1, AstC-R1, AstC-R2, CG7497, Rh7

These steps make up the pathway: Prostanoid ligand receptors
Reactome R-DME-391908

Parent pathway: Eicosanoid ligand-binding receptors

Evidence (PubMed): 7938166